Coenzyme metabolism > iron-sulfur cluster assembly machinery > mitochondrial ISC system > transfer phase
Marchantia polymorpha, MapMan bin assignment (PLAZA 5.0)

Identifier: 7.11.2.2
Parent bin: Coenzyme metabolism > iron-sulfur cluster assembly machinery > mitochondrial ISC system
Child terms with annotated genes: Coenzyme metabolism > iron-sulfur cluster assembly machinery > mitochondrial ISC system > transfer phase > scaffold protein (ISC-A) (1); Coenzyme metabolism > iron-sulfur cluster assembly machinery > mitochondrial ISC system > transfer phase > scaffold protein (NFU4/5) (1); Coenzyme metabolism > iron-sulfur cluster assembly machinery > mitochondrial ISC system > transfer phase > assembly factor (INDL) (1); Coenzyme metabolism > iron-sulfur cluster assembly machinery > mitochondrial ISC system > transfer phase > assembly factor (IBA57) (1); Coenzyme metabolism > iron-sulfur cluster assembly machinery > mitochondrial ISC system > transfer phase > chaperone (HSCA) (1); Coenzyme metabolism > iron-sulfur cluster assembly machinery > mitochondrial ISC system > transfer phase > chaperone (HSCB) (1)

Coenzyme metabolism > iron-sulfur cluster assembly machinery > mitochondrial ISC system > transfer phase > scaffold protein (ISC-A) (1):
Mapoly0089s0049

Coenzyme metabolism > iron-sulfur cluster assembly machinery > mitochondrial ISC system > transfer phase > scaffold protein (NFU4/5) (1):
- Mapoly0010s0052

Coenzyme metabolism > iron-sulfur cluster assembly machinery > mitochondrial ISC system > transfer phase > assembly factor (INDL) (1):
Mapoly0200s0003

Coenzyme metabolism > iron-sulfur cluster assembly machinery > mitochondrial ISC system > transfer phase > assembly factor (IBA57) (1):
- Mapoly0014s0047

Coenzyme metabolism > iron-sulfur cluster assembly machinery > mitochondrial ISC system > transfer phase > chaperone (HSCA) (1):
- Mapoly0013s0060

Coenzyme metabolism > iron-sulfur cluster assembly machinery > mitochondrial ISC system > transfer phase > chaperone (HSCB) (1):
Mapoly0055s0040
